2-deoxy-D-ribose 1-phosphate degradation in Fusarium kuroshium

Class: Carbohydrate degradation. Proteins placed by automatic annotation (unreviewed entries).

Sub-pathway: D-glyceraldehyde 3-phosphate and acetaldehyde from 2-deoxy-alpha-D-ribose 1-phosphate
Step 2 of 2: deoxyribose-phosphate aldolase (EC 4.1.2.4). Genes: CDV36_009711 (A0A3M2RZG8)
  2-deoxy-D-ribose 5-phosphate = D-glyceraldehyde 3-phosphate + acetaldehyde [RHEA:12821]
